Organism: Paracrocinitomix mangrovi GM2-3-6-6, genome GCF_019740355.2 (Bacteroidota); 7 of 13 orthologous groups of one pathway present.

- PanB, Ketopantoate hydroxymethyltransferase (COG0413; EC 2.1.2.11): K6119_RS00670 (WP_221834485.1, 271 aa)
- PanD, Aspartate 1-decarboxylase (COG0853; EC 4.1.1.11): K6119_RS07765 (WP_221837739.1, 115 aa)
- GadA, Aspartate 1-decarboxylase (COG0076; EC 4.1.1.11): K6119_RS00685 (WP_237828066.1, 491 aa)
- PanC, Pantothenate synthetase (pantoate--beta-alanine ligase, AMP-forming) (COG0414; EC 6.3.2.1): K6119_RS12940 (WP_221832334.1, 282 aa)
- CoaBC, Phosphopantothenoylcysteine synthetase (COG0452; EC 4.1.1.36;EC 6.3.2.5): K6119_RS16215 (WP_221833349.1, 406 aa)
- CoaD, Phosphopantetheine adenylyltransferase (COG0669; EC 2.7.7.3): K6119_RS17060 (WP_221833628.1, 154 aa)
- CoaE, Dephospho-CoA kinase (COG0237; EC 2.7.1.24): K6119_RS05540 (WP_221836289.1, 194 aa)
Not found in this genome: PanE (COG1893), aPPS (COG1701), CoaA (COG1072), PanK (COG5146), PoK (COG1829), CAB4 (COG1019)

Pathway or system: Pantothenate/CoA biosynthesis.
